7,8-dihydroneopterin triphosphate biosynthesis in Otus sunia

Class: Cofactor biosynthesis. Proteins placed by automatic annotation (unreviewed entries).

Sub-pathway: 7,8-dihydroneopterin triphosphate from GTP
Step 1 of 1: GTP cyclohydrolase I (EC 3.5.4.16). Genes: ENSOSUG00000006210.1 (A0A8C8ANK5)
  GTP + H2O = 7,8-dihydroneopterin 3'-triphosphate + formate + H(+) [RHEA:17473]
